Organism: Rattus norvegicus (translated from human by orthology)
Evidence: text mining, prediction, high-throughput screens or automatic expansion of pathway diagrams; not curated as such by hand

Text-mined or predicted regulation:
1. Transcription factors without a cited paper, each regulates transcription of [this gene product]: A0A8I5ZMQ8, Foxa1 [PAZAR, DoRothEA confidence D]

Target: Spic
Identifier: A0A8I6A5W3